AGORA2 Faecalibacterium cf prausnitzii KLE1255: Glyoxylate and dicarboxylate metabolism
Organism: Faecalibacterium cf prausnitzii KLE1255
5 reactions and 7 genes.

1. Glycolate dehydrogenase (NAD) (GLYCLTDx), EC 1.1.1.26
   glyoxylate + proton + Nicotinamide adenine dinucleotide - reduced -> glycolate + Nicotinamide adenine dinucleotide  (cytosol)
   Genes: 748224.3.peg.1180
   MetaNetX MNXR2759

2. Glycolate Dehydrogenase (NADP) (GLYCLTDy), EC 1.1.1.79
   glyoxylate + proton + Nicotinamide adenine dinucleotide phosphate - reduced -> glycolate + Nicotinamide adenine dinucleotide phosphate  (cytosol)
   Genes: 748224.3.peg.1180
   Rhea 10995; KEGG R00465; MetaNetX MNXR100332

3. lacaldehyde reductase (S-propane-1,2-diol forming) (LCARS), EC 1.1.1.77
   proton + (S)-lactaldehyde + Nicotinamide adenine dinucleotide - reduced <-> (S)-propane-1,2-diol + Nicotinamide adenine dinucleotide  (cytosol)
   Genes: 748224.3.peg.2120
   Rhea 15936; KEGG R02258; MetaNetX MNXR95714

4. Phosphoglycolate Phosphatase (PGLYCP), EC 3.1.3.18
   2-phosphonatoglycolate(3-) + Water -> glycolate + hydrogenphosphate  (cytosol)
   Genes: 748224.3.peg.849
   MetaNetX MNXR4193

5. L(+)-tartrate dehydratase (TARTD), EC 4.2.1.32
   L-tartrate -> Water + Oxaloacetate  (cytosol)
   Genes: (748224.3.peg.249 and 748224.3.peg.250) or (748224.3.peg.899 and 748224.3.peg.900)
   MetaNetX MNXR8544

Genes: 748224.3.peg.1180, 748224.3.peg.2120, 748224.3.peg.849, 748224.3.peg.249, 748224.3.peg.250, 748224.3.peg.899, 748224.3.peg.900